# transport > misc

Organism: Chlamydomonas reinhardtii
Source: MapMan bin assignment (MapMan 3, JGI v5.5)

Genes assigned to this bin (56):
- CHLRE_03g205850v5 (uncharacterized protein)
- CHLRE_06g294400v5 (uncharacterized protein)
- CHLRE_10g442800v5 (uncharacterized protein)
- CHLRE_05g241100v5 (uncharacterized protein)
- CHLRE_12g529850v5 (uncharacterized protein)
- CHLRE_02g089900v5 (uncharacterized protein)
- CHLRE_03g175050v5 (uncharacterized protein)
- CHLRE_06g311150v5 (uncharacterized protein)
- CHLRE_03g146467v5 (uncharacterized protein)
- CHLRE_03g145607v5 (uncharacterized protein)
- CHLRE_09g397142v5 (uncharacterized protein)
- CHLRE_08g369600v5 (uncharacterized protein)
- CHLRE_06g311200v5 (uncharacterized protein)
- CHLRE_06g250450v5 (uncharacterized protein)
- CHLRE_06g302000v5 (uncharacterized protein)
- CHLRE_06g268200v5 (uncharacterized protein)
- CHLRE_06g278168v5 (uncharacterized protein)
- CHLRE_10g433250v5 (uncharacterized protein)
- CHLRE_03g162450v5 (uncharacterized protein)
- CHLRE_10g435650v5 (uncharacterized protein)
- CHLRE_17g716800v5 (uncharacterized protein)
- CHLRE_08g358575v5 (uncharacterized protein)
- CHLRE_07g327750v5 (uncharacterized protein)
- CHLRE_13g563850v5 (uncharacterized protein)
- CHLRE_09g415750v5 (uncharacterized protein)
- CHLRE_10g420537v5 (uncharacterized protein)
- CHLRE_02g095076v5 (uncharacterized protein)
- CHLRE_09g390578v5 (uncharacterized protein)
- CHLRE_17g739650v5 (uncharacterized protein)
- CHLRE_16g658900v5 (uncharacterized protein)
- CHLRE_10g457550v5 (uncharacterized protein)
- CHLRE_01g007901v5 (uncharacterized protein)
- CHLRE_10g448051v5 (uncharacterized protein)
- CHLRE_08g367150v5 (uncharacterized protein)
- CHLRE_16g688850v5 (uncharacterized protein)
- CHLRE_01g014150v5 (uncharacterized protein)
- CHLRE_03g153950v5 (uncharacterized protein)
- CHLRE_01g021500v5 (uncharacterized protein)
- CHLRE_16g655950v5 (uncharacterized protein)
- CHLRE_12g496200v5 (uncharacterized protein)
- CHLRE_12g493300v5 (uncharacterized protein)
- CHLRE_01g007737v5 (uncharacterized protein)
- CHLRE_06g311000v5 (uncharacterized protein)
- CHLRE_10g442600v5 (uncharacterized protein)
- CHLRE_09g398400v5 (uncharacterized protein)
- CHLRE_01g029400v5 (uncharacterized protein)
- CHLRE_10g433200v5 (uncharacterized protein)
- CHLRE_06g260700v5 (uncharacterized protein)
- CHLRE_06g278226v5 (uncharacterized protein)
- CHLRE_07g337850v5 (uncharacterized protein)
- CHLRE_07g318350v5 (uncharacterized protein)
- CHLRE_14g615900v5 (uncharacterized protein)
- CHLRE_14g610750v5 (uncharacterized protein)
- CHLRE_10g448450v5 (uncharacterized protein)
- CHLRE_12g499700v5 (uncharacterized protein)
- CHLRE_10g444900v5 (uncharacterized protein)

Identifier: 34.99
Parent bin: transport
